Purine nucleoside salvage in Paenibacillus lycopersici

Class: Purine metabolism. Proteins placed by automatic annotation (unreviewed entries).

Member: purine-nucleoside phosphorylase (EC 2.4.2.1). Genes: GXP70_11385 (A0A6C0FTI5)
  a purine 2'-deoxy-D-ribonucleoside + phosphate = a purine nucleobase + 2-deoxy-alpha-D-ribose 1-phosphate [RHEA:36431]
